Type III secretion system in Limnoraphis sp. WC205

Genome GCA_022184905.1 (Cyanobacteriota); 2 of 37 orthologous groups present.

- MltE, Lytic murein transglycosylase or regulatory protein (may contain LysM/invasin domain), includes type III secretion system proteins IagB/IpgF/YsaH (COG0741): KA714_05995 (MCG5057555.1, 726 aa)
- YopM, Type III secretion system effector YopM, contains leucine-rich repeats (COG4886): KA714_10035 (MCG5058318.1, 451 aa), KA714_17935 (MCG5059807.1, 234 aa), KA714_20350 (MCG5060256.1, 1284 aa)
Not found in this genome: FlgN (COG3418), LcrH (COG6021), LcrQ (COG6030), SctA (COG6009), SctB (COG6010), SctD (COG6011), SctE (COG5613), SctF (COG6012), SctG (COG3126), SctI (COG6013), SctJ (COG4669), SctK (COG6014), SctL (COG1317), SctN (COG1157), SctO (COG6015), SctP (COG6016), SctQ (COG1886), SctR (COG4790), SctS (COG4794), SctT (COG4791), SctU (COG4792), SctV (COG4789), SctW (COG6017), SycN (COG6023), TyeA (COG6024), YlqH (COG2257), YopE (COG6025), YopH (COG5599), YopP (COG6026), YopR (COG6028), YopT (COG6029), YscB (COG6020), YscE (COG6019), YscG (COG6018), YscX (COG6022)
